L-cysteine biosynthesis in Chiloscyllium punctatum

Class: Amino-acid biosynthesis. Proteins placed by automatic annotation (unreviewed entries).

Sub-pathway: L-cysteine from L-homocysteine and L-serine
Step 1 of 2: cystathionine beta-synthase (EC 4.2.1.22). Genes: chiPu_0016120 (A0A401T4L8)
  L-homocysteine + L-serine = L,L-cystathionine + H2O [RHEA:10112]
Step 2 of 2: cystathionine gamma-lyase (EC 4.4.1.1); homocysteine desulfhydrase (EC 4.4.1.2). Genes: chiPu_0011308 (A0A401SR14)
  L,L-cystathionine + H2O = 2-oxobutanoate + L-cysteine + NH4(+) [RHEA:14005]
  L-homoserine = 2-oxobutanoate + NH4(+) [RHEA:24923]
  L-homocysteine + H2O = 2-oxobutanoate + hydrogen sulfide + NH4(+) + H(+) [RHEA:14501]
  L-cysteine + H2O = hydrogen sulfide + pyruvate + NH4(+) + H(+) [RHEA:24931]
  L-selenocystathionine + H2O = L-selenocysteine + 2-oxobutanoate + NH4(+) [RHEA:31151]
